(R)-pantothenate biosynthesis in Lentinula edodes

Class: Cofactor biosynthesis. Proteins placed by automatic annotation (unreviewed entries).

Sub-pathway: (R)-pantoate from 3-methyl-2-oxobutanoate
Step 1 of 2: 3-methyl-2-oxobutanoate hydroxymethyltransferase (EC 2.1.2.11). Genes: LENED_000440 (A0A1Q3DVZ8)
  (6R)-5,10-methylene-5,6,7,8-tetrahydrofolate + 3-methyl-2-oxobutanoate + H2O = 2-dehydropantoate + (6S)-5,6,7,8-tetrahydrofolate [RHEA:11824]

Sub-pathway: (R)-pantothenate from (R)-pantoate and beta-alanine
Step 1 of 1: pantoate--beta-alanine ligase (AMP-forming) (EC 6.3.2.1). Genes: LENED_002535 (A0A1Q3E148)
  (R)-pantoate + beta-alanine + ATP = (R)-pantothenate + AMP + diphosphate + H(+) [RHEA:10912]
